# Solute transport > carrier-mediated transport > APC superfamily > borate transporter (BOR)

Organism: Manihot esculenta
Source: MapMan bin assignment (MapMan store resource 540)

Genes assigned to this bin (8):
- LOC110599876 (probable boron transporter 2)
- LOC110603536 (boron transporter 4)
- LOC110611081 (probable boron transporter 7)
- LOC110611782 (probable boron transporter 2)
- LOC110613509 (boron transporter 1)
- LOC110617020 (boron transporter 1)
- LOC110626732 (boron transporter 4)
- manes.11g048800

Identifier: 24.2.3.6
Parent bin: Solute transport > carrier-mediated transport > APC superfamily
